Multi-process regulation > phosphoinositide signalling > inositol phosphate homeostasis > lipid-dependent inositol phosphate biosynthesis > phosphatidylinositol phospholipase *(PI-PLC)
Solanum tuberosum, MapMan bin assignment (Mercator4 v7, UniTato)

Identifier: 27.6.1.2.1
Parent bin: Multi-process regulation > phosphoinositide signalling > inositol phosphate homeostasis > lipid-dependent inositol phosphate biosynthesis

Genes assigned to this bin (7):
Soltu.DM.06G009270, Soltu.DM.03G013080, Soltu.DM.06G003140, Soltu.DM.05G022790, Soltu.DM.10G019680, Soltu.DM.06G009260, Soltu.DM.06G032310
